# Protein modification > glycosylation > N-linked glycosylation > dolichol-phosphate-linked oligosaccharide precursor assembly > alpha-1,2 glucosyltransferase (ALG10)

Organism: Sorghum bicolor
Source: MapMan bin assignment (PLAZA 5.0)

Genes assigned to this bin (1):
- LOC110436308 (dol-P-Glc:Glc(2)Man(9)GlcNAc(2)-PP-Dol alpha-1,2-glucosyltransferase)

Identifier: 18.1.1.4.11
Parent bin: Protein modification > glycosylation > N-linked glycosylation > dolichol-phosphate-linked oligosaccharide precursor assembly
